Methylglyoxal degradation in Vibrio caribbeanicus ATCC BAA-2122

Class: Secondary metabolite metabolism. Proteins placed by automatic annotation (unreviewed entries).

Sub-pathway: (R)-lactate from methylglyoxal
Step 1 of 2: lactoylglutathione lyase (EC 4.4.1.5). Genes: VIBC2010_06344 (E3BG57)
  (R)-S-lactoylglutathione = methylglyoxal + glutathione [RHEA:19069]
Step 2 of 2: hydroxyacylglutathione hydrolase (EC 3.1.2.6). Genes: gloB (VIBC2010_14554, E3BLN0)
  an S-(2-hydroxyacyl)glutathione + H2O = a 2-hydroxy carboxylate + glutathione + H(+) [RHEA:21864]
